Organism: Catalinimonas alkaloidigena. Proteins placed by automatic annotation (unreviewed entries).

Sub-pathway: dUMP from dCTP
Step 1 of 1: dCTP deaminase (dUMP-forming) (EC 3.5.4.30). Genes: dcd (SAMN05421823_104127, A0A1G9GJ40)
  dCTP + 2 H2O = dUMP + NH4(+) + diphosphate [RHEA:19205]

Sub-pathway: dUMP from dCTP (dUTP route)
Step 1 of 2: dCTP deaminase (EC 3.5.4.13). Genes: dcd (SAMN05421823_11142, A0A1G9R596)
  dCTP + H2O + H(+) = dUTP + NH4(+) [RHEA:22680]
Step 2 of 2: dUTP diphosphatase (EC 3.6.1.23). Genes: dut (SAMN05421823_103270, A0A1G9DW67)
  dUTP + H2O = dUMP + diphosphate + H(+) [RHEA:10248]

Pathway: dUMP biosynthesis (pyrimidine metabolism) in Catalinimonas alkaloidigena.
